Biotin biosynthesis in Thermoanaerobacter italicus Ab9

Genome GCF_000025645.1 (Clostridia); 3 of 8 orthologous groups present.

- UbiE, Ubiquinone/menaquinone biosynthesis C-methylase UbiE/MenG (COG2226): THIT_RS10360 (WP_012995993.1, 175 aa)
- BioB, Biotin synthase (COG0502; EC 2.8.1.6): THIT_RS06310 (WP_012995318.1, 345 aa), THIT_RS08375 (WP_012995645.1, 349 aa)
- BirA2, Biotin-protein ligase (COG0340; EC 6.3.4.15): THIT_RS08800 (WP_012995729.1, 326 aa)
Not found in this genome: CypX (COG2124), BioW (COG1424), BioF (COG0156), BioA (COG0161), BioD (COG0132)
